Receptor: Amfr
Organism: Rattus norvegicus

Ligands in cell-cell communication lists:
- Gpi (Glucose-6-phosphate isomerase): listed by ConnectomeDB2025; inferred from the human pair; PMID 12527360, 16563432